Organism: Triticum turgidum
Source: MapMan bin assignment (PLAZA 5.0)

Channel (4):
TRITD4Av1G043160, TRITD4Av1G153210, TRITD4Bv1G049620, TRITD4Bv1G127880

Receptor GTPase (8):
TRITD4Av1G221520, TRITD5Bv1G239100, TRITD1Av1G037740, TRITD1Av1G134800, TRITD1Bv1G050350, TRITD1Bv1G128810, TRITD5Av1G077950, TRITD5Bv1G054750

Receptor GTPase (2):
TRITD4Av1G030550 TRITD4Bv1G139220

Preprotein receptor (2):
TRITD4Av1G193990, TRITD4Bv1G012500

Regulatory factor (1):
TRITD7Bv1G213610

Regulatory kinase (2):
TRITD7Av1G268470, TRITD7Bv1G220700

MapMan bin: Protein translocation > chloroplast > outer envelope TOC translocation system
Identifier: 23.1.2
Parent bin: Protein translocation > chloroplast
Child terms with annotated genes: Protein translocation > chloroplast > outer envelope TOC translocation system > translocation channel (Toc75-III) (4); Protein translocation > chloroplast > outer envelope TOC translocation system > receptor GTPase (Toc90/120/132/159) (8); Protein translocation > chloroplast > outer envelope TOC translocation system > receptor GTPase (Toc33/Toc34) (2); Protein translocation > chloroplast > outer envelope TOC translocation system > preprotein receptor (Toc64-III) (2); Protein translocation > chloroplast > outer envelope TOC translocation system > regulatory factor (Toc12) (1); Protein translocation > chloroplast > outer envelope TOC translocation system > regulatory kinase (KOG1) (2)
